Organism: Homo sapiens

Predicted complexes listed under this subunit:
1. [this subunit], VDR [hu.MAP3]

Subunit: ATP6V1G2